Cobalamin transport and metabolism - Ahrensia marina
KEGG pathway amax04980
Organism: Ahrensia marina (Prokaryotes > Bacteria > Alphaproteobacteria > Ahrensia)
Derived from the reference map by orthology, which does not show that the pathway is active here.
Class: Organismal Systems > Digestive system

Interactions and regulation (reference wiring, genes placed by orthology)
  Key: -> activation, -| inhibition, => induced expression, =| repressed expression, --- binding, -+- dissociation, ..> indirect effect, -/- lost interaction, ... state change.
  ABWH92_05055 [MMAB] -> Cob(II)alamin (binding/association)
  Cobamide coenzyme -> scpA/ABWH92_17990 [MUT]
  Cobamide coenzyme --- meaB/ABWH92_00390 [MMAA]
  meaB/ABWH92_00390 [MMAA] --- scpA/ABWH92_17990 [MUT]

Genes
  ABWH92_05055: cob(I)yrinic acid a,c-diamide adenosyltransferase [K00798; EC 2.5.1.17]
  ABWH92_00390: GTP-binding protein [K07588; EC 3.6.5.-]
  meaB (ABWH92_18020): (GenBank) methylmalonyl Co-A mutase-associated GTPase MeaB [K07588; EC 3.6.5.-]
  ABWH92_17990: methylmalonyl-CoA mutase family protein [K01847; EC 5.4.99.2]
  scpA (ABWH92_17995): (GenBank) methylmalonyl-CoA mutase [K01847; EC 5.4.99.2]
  metH (ABWH92_10910): (GenBank) methionine synthase [K00548; EC 2.1.1.13]
